A KEGG organism pathway
Organism: Rhizobium brockwellii (Prokaryotes > Bacteria > Alphaproteobacteria > Rhizobium)
Projected from a reference pathway through KEGG orthologs, so not all of it need apply to this organism.

Reaction sequence 1
1) Propanoyl-CoA => (S)-Methylmalonyl-CoA. ATP + Propanoyl-CoA + HCO3- <=> ADP + Orthophosphate + (S)-Methylmalonyl-CoA (R01859, EC 6.4.1.3). Catalysed by propionyl-CoA carboxylase alpha subunit: RLCC275e_10640; propionyl-CoA carboxylase beta subunit: RLCC275e_10665.
2) (S)-Methylmalonyl-CoA <=> (R)-Methylmalonyl-CoA. (R)-Methylmalonyl-CoA <=> (S)-Methylmalonyl-CoA (R02765, EC 5.1.99.1). Catalysed by methylmalonyl-CoA/ethylmalonyl-CoA epimerase: mce (RLCC275e_06945).
3) (R)-Methylmalonyl-CoA <=> Succinyl-CoA (R00833, EC 5.4.99.2). Catalysed by methylmalonyl-CoA mutase: scpA (RLCC275e_30730).

Further reactions
- Propanoyl-CoA <=> Propenoyl-CoA. Electron-transferring flavoprotein + Propanoyl-CoA <=> Reduced electron-transferring flavoprotein + Propenoyl-CoA (R04432, EC 1.3.8.1). Catalysed by butyryl-CoA dehydrogenase: RLCC275e_32210.
- Propenoyl-CoA <=> 3-Hydroxypropionyl-CoA. 3-Hydroxypropionyl-CoA <=> Propenoyl-CoA + H2O (R03045, EC 4.2.1.17). Catalysed by enoyl-CoA hydratase: RLCC275e_23770; 3-hydroxyacyl-CoA dehydrogenase / enoyl-CoA hydratase / 3-hydroxybutyryl-CoA epimerase: RLCC275e_01080.
- 3-Oxopropanoate => Acetyl-CoA. 3-Oxopropanoate + CoA + NAD+ <=> Acetyl-CoA + CO2 + NADH + H+ (R00705, EC 1.2.1.18, 1.2.1.27). Catalysed by malonate-semialdehyde dehydrogenase (acetylating) / methylmalonate-semialdehyde dehydrogenase: RLCC275e_02050.
- 3-Oxopropanoate => Acetyl-CoA. 3-Oxopropanoate + CoA + NADP+ <=> Acetyl-CoA + CO2 + NADPH + H+ (R00706, EC 1.2.1.18). Catalysed by malonate-semialdehyde dehydrogenase (acetylating) / methylmalonate-semialdehyde dehydrogenase: RLCC275e_02050.
- (Z)-But-2-ene-1,2,3-tricarboxylate <=> (2S,3R)-3-Hydroxybutane-1,2,3-tricarboxylate. (2S,3R)-3-Hydroxybutane-1,2,3-tricarboxylate <=> (Z)-But-2-ene-1,2,3-tricarboxylate + H2O (R04425, EC 4.2.1.99). Catalysed by aconitate hydratase A / 2-methylisocitrate dehydratase: acnA (RLCC275e_20880).
- (2S,3R)-3-Hydroxybutane-1,2,3-tricarboxylate <=> Succinate. (2S,3R)-3-Hydroxybutane-1,2,3-tricarboxylate <=> Pyruvate + Succinate (R00409, EC 4.1.3.30). Catalysed by isocitrate/methylisocitrate lyase: aceA (RLCC275e_01975).
- Propanoyl-CoA <=> Propionyladenylate. Propionyladenylate + CoA <=> AMP + Propanoyl-CoA (R00926, EC 6.2.1.1, 6.2.1.17). Catalysed by acetyl-CoA synthetase: RLCC275e_19675, acs (RLCC275e_21805); propionyl-CoA synthetase: RLCC275e_21820.
- Propionyladenylate <=> Propanoate. ATP + Propanoate <=> Diphosphate + Propionyladenylate (R01354, EC 6.2.1.1, 6.2.1.17). Catalysed by acetyl-CoA synthetase: RLCC275e_19675, acs; propionyl-CoA synthetase: RLCC275e_21820.
- Thiamin diphosphate + 2-Oxobutanoate => 2-(alpha-Hydroxypropyl)thiamine diphosphate. 2-Oxobutanoate + Thiamin diphosphate <=> 2-(alpha-Hydroxypropyl)thiamine diphosphate + CO2 (R10996, EC 1.2.4.4). Catalysed by 2-oxoisovalerate dehydrogenase E1 component subunit alpha: RLCC275e_32215; 2-oxoisovalerate dehydrogenase E1 component subunit beta: RLCC275e_32220.
- 2-(alpha-Hydroxypropyl)thiamine diphosphate + Enzyme N6-(lipoyl)lysine <=> Enzyme N6-(S-propyldihydrolipoyl)lysine + Thiamin diphosphate (R10997, EC 1.2.4.4). Catalysed by 2-oxoisovalerate dehydrogenase E1 component subunit alpha: RLCC275e_32215; 2-oxoisovalerate dehydrogenase E1 component subunit beta: RLCC275e_32220.
- Enzyme N6-(S-propyldihydrolipoyl)lysine => Enzyme N6-(dihydrolipoyl)lysine + Propanoyl-CoA. Propanoyl-CoA + Enzyme N6-(dihydrolipoyl)lysine <=> CoA + Enzyme N6-(S-propyldihydrolipoyl)lysine (R10998, EC 2.3.1.168). Catalysed by 2-oxoisovalerate dehydrogenase E2 component (dihydrolipoyl transacylase): RLCC275e_32225.
- Enzyme N6-(dihydrolipoyl)lysine => Enzyme N6-(lipoyl)lysine. Enzyme N6-(dihydrolipoyl)lysine + NAD+ <=> Enzyme N6-(lipoyl)lysine + NADH + H+ (R07618, EC 1.8.1.4). Catalysed by dihydrolipoyl dehydrogenase: lpdA (RLCC275e_09230), RLCC275e_20345, lpdA (RLCC275e_32230).
- Propanoate <=> Propanoyl-CoA. Acetyl-CoA + Propanoate <=> Acetate + Propanoyl-CoA (R00928, EC 2.8.3.1). Catalysed by propionate CoA-transferase: RLCC275e_07585.
- Propanoate <=> Propanoyl phosphate. ATP + Propanoate <=> ADP + Propanoyl phosphate (R01353, EC 2.7.2.1). Catalysed by acetate kinase: RLCC275e_17780.
- 3-Oxopropanoate <=> beta-Alanine. L-Alanine + 3-Oxopropanoate <=> Pyruvate + beta-Alanine (R00907, EC 2.6.1.18). Catalysed by beta-alanine--pyruvate transaminase: RLCC275e_16015, RLCC275e_25365.
- beta-Alanine <=> 3-Oxopropanoate. beta-Alanine + 2-Oxoglutarate <=> 3-Oxopropanoate + L-Glutamate (R00908, EC 2.6.1.19). Catalysed by 4-aminobutyrate aminotransferase: RLCC275e_22400.
- Acetyl-CoA => Malonyl-CoA. ATP + Acetyl-CoA + HCO3- <=> ADP + Orthophosphate + Malonyl-CoA (R00742, EC 6.4.1.2). Catalysed by acetyl-CoA carboxylase, biotin carboxylase subunit: accC (RLCC275e_08855), accC (RLCC275e_32825); acetyl-CoA carboxylase carboxyl transferase subunit alpha: RLCC275e_19960; acetyl-CoA carboxylase carboxyl transferase subunit beta: RLCC275e_22000; acetyl-CoA carboxylase biotin carboxyl carrier protein: RLCC275e_08860, RLCC275e_32830.
- (S)-Methylmalonate semialdehyde => Propanoyl-CoA. (S)-Methylmalonate semialdehyde + CoA + NAD+ <=> Propanoyl-CoA + CO2 + NADH + H+ (R00935, EC 1.2.1.27). Catalysed by malonate-semialdehyde dehydrogenase (acetylating) / methylmalonate-semialdehyde dehydrogenase: RLCC275e_02050.
- Succinate <=> Succinyl-CoA. ATP + Succinate + CoA <=> ADP + Orthophosphate + Succinyl-CoA (R00405, EC 6.2.1.5). Catalysed by succinyl-CoA synthetase alpha subunit: sucD (RLCC275e_20380); succinyl-CoA synthetase beta subunit: sucC (RLCC275e_20390).
- Glycerone phosphate => Methylglyoxal. Glycerone phosphate <=> Methylglyoxal + Orthophosphate (R01016, EC 4.2.3.3). Catalysed by methylglyoxal synthase: RLCC275e_22840.
- Methylglyoxal => Hydroxyacetone. Methylglyoxal + NADH + H+ <=> Hydroxyacetone + NAD+ (R10718, EC 1.1.1.-). Catalysed by methylglyoxal reductase: RLCC275e_28175.
- (S)-Lactate <=> Lactoyl-CoA. Lactoyl-CoA + Propanoate <=> (S)-Lactate + Propanoyl-CoA (R01449, EC 2.8.3.1). Catalysed by propionate CoA-transferase: RLCC275e_07585.

This pathway is Propanoate metabolism - Rhizobium brockwellii.
KEGG pathway rbw00640
Class: Metabolism > Carbohydrate metabolism

Modules complete in this genome
- Propanoyl-CoA metabolism, propanoyl-CoA => succinyl-CoA (M00741)
